Organism: Plasmodium yoelii 17X. Proteins placed by automatic annotation (unreviewed entries).

Member: very-long-chain (3R)-3-hydroxyacyl-CoA dehydratase (EC 4.2.1.134). Genes: YYC_00469 (V7PUH2)
  a very-long-chain (3R)-3-hydroxyacyl-CoA = a very-long-chain (2E)-enoyl-CoA + H2O [RHEA:45812]

Pathway: fatty acid biosynthesis (lipid metabolism) in Plasmodium yoelii 17X.
